Sulfur relay system - Geomonas oryzisoli
KEGG pathway ger04122
Organism: Geomonas oryzisoli (Prokaryotes > Bacteria > Thermodesulfobacteriota > Geomonas)
Derived from the reference map by orthology, which does not show that the pathway is active here.
Only part of this genome's gene assignments is listed here.
Class: Genetic Information Processing > Folding, sorting and degradation

[Genes]
* mnmA (KP004_04175): tRNA 2-thiouridine(34) synthase MnmA [K00566; EC 2.8.1.13]
* mnmA (KP004_08780): tRNA 2-thiouridine(34) synthase MnmA [K00566; EC 2.8.1.13]
* KP004_20910: hypothetical protein [K00566; EC 2.8.1.13]
* thiS (KP004_02545): sulfur carrier protein [K03154]
* thiS (KP004_08805): sulfur carrier protein [K03154]
* moaC (KP004_10325): cyclic pyranopterin monophosphate synthase MoaC [K03637; EC 4.6.1.17]
* moaA (KP004_10315): GTP 3',8-cyclase MoaA [K03639; EC 4.1.99.22]
* moaA (KP004_13285): GTP 3',8-cyclase MoaA [K03639; EC 4.1.99.22]
* KP004_10330: MogA/MoaB family molybdenum cofactor biosynthesis protein [K03831; EC 2.7.7.75]
* KP004_10735: cysteine desulfurase [K04487; EC 2.8.1.7]
* nifS (KP004_12285): cysteine desulfurase NifS [K04487; EC 2.8.1.7]
* KP004_08795: M67 family metallopeptidase [K21140; EC 3.13.1.6]
